Organism: Carica papaya
Source: PlantRegMap
Method: promoter scan with the factor's binding motif, no further support

Genes with the motif in their promoter (720):
evm.TU.contig_25860, evm.TU.contig_29502, evm.TU.contig_31192, evm.TU.contig_31224, evm.TU.contig_32097, evm.TU.contig_32252, evm.TU.contig_32583, evm.TU.contig_33268, evm.TU.contig_33531, evm.TU.contig_34411, evm.TU.contig_34427, evm.TU.contig_34602, evm.TU.contig_35114, evm.TU.contig_35116, evm.TU.contig_35311, evm.TU.contig_35789, evm.TU.contig_35924, evm.TU.contig_36334, evm.TU.contig_36484, evm.TU.contig_36964, evm.TU.contig_37200, evm.TU.contig_38118, evm.TU.contig_38216, evm.TU.contig_38550, evm.TU.contig_38705,
evm.TU.contig_39081, evm.TU.contig_39890, evm.TU.contig_40164, evm.TU.contig_40865, evm.TU.contig_41200, evm.TU.contig_41462, evm.TU.contig_42382, evm.TU.contig_42629, evm.TU.contig_43368, evm.TU.contig_44447, evm.TU.contig_44602, evm.TU.contig_45053, evm.TU.contig_45399, evm.TU.contig_47418, evm.TU.contig_47520, evm.TU.contig_48213, evm.TU.supercontig_0.104, evm.TU.supercontig_0.113, evm.TU.supercontig_0.141, evm.TU.supercontig_0.146, evm.TU.supercontig_0.197, evm.TU.supercontig_0.63, evm.TU.supercontig_1.118, evm.TU.supercontig_1.149, evm.TU.supercontig_1.153,
evm.TU.supercontig_1.155, evm.TU.supercontig_1.195, evm.TU.supercontig_1.208, evm.TU.supercontig_1.215, evm.TU.supercontig_1.297, evm.TU.supercontig_1.35, evm.TU.supercontig_1.402, evm.TU.supercontig_1.408, evm.TU.supercontig_1.430, evm.TU.supercontig_1.437, evm.TU.supercontig_1.45, evm.TU.supercontig_10.103, evm.TU.supercontig_10.105, evm.TU.supercontig_10.113, evm.TU.supercontig_10.165, evm.TU.supercontig_10.229, evm.TU.supercontig_10.74, evm.TU.supercontig_1008.3, evm.TU.supercontig_1021.2, evm.TU.supercontig_1027.1, evm.TU.supercontig_1028.3, evm.TU.supercontig_103.11, evm.TU.supercontig_103.27, evm.TU.supercontig_103.43, evm.TU.supercontig_103.57,
evm.TU.supercontig_104.103, evm.TU.supercontig_104.112, evm.TU.supercontig_1059.1, evm.TU.supercontig_1059.3, evm.TU.supercontig_106.64, evm.TU.supercontig_1068.1, evm.TU.supercontig_107.38, evm.TU.supercontig_108.41, evm.TU.supercontig_108.43, evm.TU.supercontig_1080.2, evm.TU.supercontig_109.37, evm.TU.supercontig_1092.3, evm.TU.supercontig_11.116, evm.TU.supercontig_11.150, evm.TU.supercontig_11.153, evm.TU.supercontig_11.27, evm.TU.supercontig_11.31, evm.TU.supercontig_110.31, evm.TU.supercontig_112.73, evm.TU.supercontig_112.92, evm.TU.supercontig_112.94, evm.TU.supercontig_113.46, evm.TU.supercontig_113.69, evm.TU.supercontig_114.12, evm.TU.supercontig_114.43,
evm.TU.supercontig_115.61, evm.TU.supercontig_115.68, evm.TU.supercontig_1153.1, evm.TU.supercontig_116.34, evm.TU.supercontig_116.82, evm.TU.supercontig_1166.2, evm.TU.supercontig_117.25, evm.TU.supercontig_117.48, evm.TU.supercontig_117.55, evm.TU.supercontig_117.75, evm.TU.supercontig_119.97, evm.TU.supercontig_1199.2, evm.TU.supercontig_12.13, evm.TU.supercontig_12.174, evm.TU.supercontig_12.261, evm.TU.supercontig_12.295, evm.TU.supercontig_12.3, evm.TU.supercontig_12.4, evm.TU.supercontig_12.58, evm.TU.supercontig_12.67, evm.TU.supercontig_12.8, evm.TU.supercontig_12.93, evm.TU.supercontig_12.94, evm.TU.supercontig_120.32, evm.TU.supercontig_120.42,
evm.TU.supercontig_120.45, evm.TU.supercontig_1205.3, evm.TU.supercontig_121.16, evm.TU.supercontig_122.40, evm.TU.supercontig_123.7, evm.TU.supercontig_124.8, evm.TU.supercontig_125.51, evm.TU.supercontig_126.53, evm.TU.supercontig_127.2, evm.TU.supercontig_128.29, evm.TU.supercontig_128.30, evm.TU.supercontig_128.47, evm.TU.supercontig_128.61, evm.TU.supercontig_129.37, evm.TU.supercontig_13.11, evm.TU.supercontig_13.129, evm.TU.supercontig_13.13, evm.TU.supercontig_13.140, evm.TU.supercontig_13.148, evm.TU.supercontig_13.149, evm.TU.supercontig_13.155, evm.TU.supercontig_13.249, evm.TU.supercontig_13.288, evm.TU.supercontig_13.295, evm.TU.supercontig_13.30,
evm.TU.supercontig_13.9, evm.TU.supercontig_13.90, evm.TU.supercontig_130.38, evm.TU.supercontig_130.51, evm.TU.supercontig_1308.1, evm.TU.supercontig_131.12, evm.TU.supercontig_131.28, evm.TU.supercontig_131.34, evm.TU.supercontig_131.85, evm.TU.supercontig_132.30, evm.TU.supercontig_132.34, evm.TU.supercontig_132.36, evm.TU.supercontig_132.52, evm.TU.supercontig_133.24, evm.TU.supercontig_134.8, evm.TU.supercontig_1348.2, evm.TU.supercontig_135.5, evm.TU.supercontig_1356.1, evm.TU.supercontig_136.1, evm.TU.supercontig_136.28, evm.TU.supercontig_136.56, evm.TU.supercontig_136.76, evm.TU.supercontig_136.87, evm.TU.supercontig_137.23, evm.TU.supercontig_138.25,
evm.TU.supercontig_139.33, evm.TU.supercontig_139.38, evm.TU.supercontig_14.107, evm.TU.supercontig_14.125, evm.TU.supercontig_14.17, evm.TU.supercontig_14.174, evm.TU.supercontig_14.179, evm.TU.supercontig_14.2, evm.TU.supercontig_14.212, evm.TU.supercontig_14.229, evm.TU.supercontig_14.24, evm.TU.supercontig_142.14, evm.TU.supercontig_142.35, evm.TU.supercontig_143.10, evm.TU.supercontig_144.26, evm.TU.supercontig_1440.1, evm.TU.supercontig_145.7, evm.TU.supercontig_146.25, evm.TU.supercontig_147.28, evm.TU.supercontig_148.16, evm.TU.supercontig_148.21, evm.TU.supercontig_148.39, evm.TU.supercontig_148.44, evm.TU.supercontig_149.14, evm.TU.supercontig_149.9,
evm.TU.supercontig_15.110, evm.TU.supercontig_15.131, evm.TU.supercontig_15.134, evm.TU.supercontig_15.19, evm.TU.supercontig_15.20, evm.TU.supercontig_15.27, evm.TU.supercontig_15.49, evm.TU.supercontig_15.84, evm.TU.supercontig_15.96, evm.TU.supercontig_15.98, evm.TU.supercontig_151.27, evm.TU.supercontig_151.36, evm.TU.supercontig_152.61, evm.TU.supercontig_152.70, evm.TU.supercontig_152.71, evm.TU.supercontig_1539.2, evm.TU.supercontig_157.21, evm.TU.supercontig_158.23, evm.TU.supercontig_159.25, evm.TU.supercontig_159.32, evm.TU.supercontig_1597.1, evm.TU.supercontig_16.179, evm.TU.supercontig_16.185, evm.TU.supercontig_16.47, evm.TU.supercontig_160.9,
evm.TU.supercontig_162.18, evm.TU.supercontig_162.8, evm.TU.supercontig_165.33, evm.TU.supercontig_165.40, evm.TU.supercontig_1655.2, evm.TU.supercontig_166.44, evm.TU.supercontig_166.52, evm.TU.supercontig_169.9, evm.TU.supercontig_17.111, evm.TU.supercontig_17.207, evm.TU.supercontig_17.63, evm.TU.supercontig_17.7, evm.TU.supercontig_17.97, evm.TU.supercontig_170.13, evm.TU.supercontig_170.4, evm.TU.supercontig_170.41, evm.TU.supercontig_170.48, evm.TU.supercontig_170.55, evm.TU.supercontig_173.16, evm.TU.supercontig_177.10, evm.TU.supercontig_177.11, evm.TU.supercontig_178.20, evm.TU.supercontig_178.33, evm.TU.supercontig_179.42, evm.TU.supercontig_18.24,
evm.TU.supercontig_18.47, evm.TU.supercontig_18.55, evm.TU.supercontig_18.89, evm.TU.supercontig_1805.1, evm.TU.supercontig_181.20, evm.TU.supercontig_182.22, evm.TU.supercontig_187.11, evm.TU.supercontig_187.9, evm.TU.supercontig_188.20, evm.TU.supercontig_189.31, evm.TU.supercontig_189.32, evm.TU.supercontig_19.111, evm.TU.supercontig_19.159, evm.TU.supercontig_19.172, evm.TU.supercontig_19.226, evm.TU.supercontig_19.267, evm.TU.supercontig_19.63, evm.TU.supercontig_19.76, evm.TU.supercontig_190.1, evm.TU.supercontig_193.5, evm.TU.supercontig_1937.1, evm.TU.supercontig_195.16, evm.TU.supercontig_195.8, evm.TU.supercontig_1950.3, evm.TU.supercontig_196.7,
evm.TU.supercontig_2.132, evm.TU.supercontig_2.169, evm.TU.supercontig_2.196, evm.TU.supercontig_2.209, evm.TU.supercontig_2.218, evm.TU.supercontig_2.232, evm.TU.supercontig_2.242, evm.TU.supercontig_2.248, evm.TU.supercontig_2.300, evm.TU.supercontig_2.323, evm.TU.supercontig_2.361, evm.TU.supercontig_2.392, evm.TU.supercontig_2.406, evm.TU.supercontig_2.409, evm.TU.supercontig_2.7, evm.TU.supercontig_20.107, evm.TU.supercontig_20.119, evm.TU.supercontig_20.133, evm.TU.supercontig_20.163, evm.TU.supercontig_20.39, evm.TU.supercontig_20.54, evm.TU.supercontig_200.33, evm.TU.supercontig_202.14, evm.TU.supercontig_203.11, evm.TU.supercontig_203.12,
evm.TU.supercontig_207.12, evm.TU.supercontig_208.1, evm.TU.supercontig_208.2, evm.TU.supercontig_209.40, evm.TU.supercontig_21.140, evm.TU.supercontig_21.144, evm.TU.supercontig_21.180, evm.TU.supercontig_21.21, evm.TU.supercontig_21.229, evm.TU.supercontig_21.23, evm.TU.supercontig_21.230, evm.TU.supercontig_21.33, evm.TU.supercontig_21.41, evm.TU.supercontig_211.11, evm.TU.supercontig_2145.2, evm.TU.supercontig_215.8, evm.TU.supercontig_216.13, evm.TU.supercontig_2165.1, evm.TU.supercontig_2175.1, evm.TU.supercontig_218.5, evm.TU.supercontig_221.3, evm.TU.supercontig_222.21, evm.TU.supercontig_225.8, evm.TU.supercontig_23.106, evm.TU.supercontig_23.113,
evm.TU.supercontig_23.125, evm.TU.supercontig_23.135, evm.TU.supercontig_232.2, evm.TU.supercontig_233.11, evm.TU.supercontig_233.23, evm.TU.supercontig_234.3, evm.TU.supercontig_2373.3, evm.TU.supercontig_24.20, evm.TU.supercontig_24.78, evm.TU.supercontig_2443.2, evm.TU.supercontig_246.1, evm.TU.supercontig_25.133, evm.TU.supercontig_25.21, evm.TU.supercontig_25.88, evm.TU.supercontig_2514.1, evm.TU.supercontig_254.2, evm.TU.supercontig_26.185, evm.TU.supercontig_26.204, evm.TU.supercontig_26.274, evm.TU.supercontig_26.290, evm.TU.supercontig_26.291, evm.TU.supercontig_26.296, evm.TU.supercontig_26.312, evm.TU.supercontig_26.8, evm.TU.supercontig_264.12,
evm.TU.supercontig_264.9, evm.TU.supercontig_27.102, evm.TU.supercontig_27.12, evm.TU.supercontig_27.121, evm.TU.supercontig_27.27, evm.TU.supercontig_273.3, evm.TU.supercontig_2750.2, evm.TU.supercontig_28.12, evm.TU.supercontig_28.156, evm.TU.supercontig_28.93, evm.TU.supercontig_282.10, evm.TU.supercontig_2829.2, evm.TU.supercontig_284.12, evm.TU.supercontig_2869.1, evm.TU.supercontig_29.177, evm.TU.supercontig_29.28, evm.TU.supercontig_292.7, evm.TU.supercontig_2977.1, evm.TU.supercontig_3.165, evm.TU.supercontig_3.221, evm.TU.supercontig_3.226, evm.TU.supercontig_3.229, evm.TU.supercontig_3.239, evm.TU.supercontig_3.259, evm.TU.supercontig_3.375,
evm.TU.supercontig_3.43, evm.TU.supercontig_3.461, evm.TU.supercontig_3.472, evm.TU.supercontig_3.83, evm.TU.supercontig_30.125, evm.TU.supercontig_30.62, evm.TU.supercontig_30.64, evm.TU.supercontig_30.7, evm.TU.supercontig_3064.1, evm.TU.supercontig_31.10, evm.TU.supercontig_31.3, evm.TU.supercontig_318.8, evm.TU.supercontig_32.102, evm.TU.supercontig_32.14, evm.TU.supercontig_321.7, evm.TU.supercontig_327.1, evm.TU.supercontig_33.15, evm.TU.supercontig_33.164, evm.TU.supercontig_33.60, evm.TU.supercontig_33.84, evm.TU.supercontig_33.89, evm.TU.supercontig_33.96, evm.TU.supercontig_334.3, evm.TU.supercontig_3362.1, evm.TU.supercontig_34.132,
evm.TU.supercontig_34.141, evm.TU.supercontig_34.159, evm.TU.supercontig_34.160, evm.TU.supercontig_34.161, evm.TU.supercontig_34.162, evm.TU.supercontig_34.193, evm.TU.supercontig_34.197, evm.TU.supercontig_340.2, evm.TU.supercontig_340.3, evm.TU.supercontig_349.4, evm.TU.supercontig_35.42, evm.TU.supercontig_3534.1, evm.TU.supercontig_357.7, evm.TU.supercontig_36.125, evm.TU.supercontig_36.157, evm.TU.supercontig_36.196, evm.TU.supercontig_36.68, evm.TU.supercontig_362.1, evm.TU.supercontig_3672.1, evm.TU.supercontig_37.138, evm.TU.supercontig_37.163, evm.TU.supercontig_37.181, evm.TU.supercontig_371.3, evm.TU.supercontig_373.3, evm.TU.supercontig_375.5,
evm.TU.supercontig_3766.1, evm.TU.supercontig_3792.1, evm.TU.supercontig_38.56, evm.TU.supercontig_39.108, evm.TU.supercontig_39.89, evm.TU.supercontig_4.118, evm.TU.supercontig_4.168, evm.TU.supercontig_4.176, evm.TU.supercontig_4.208, evm.TU.supercontig_4.61, evm.TU.supercontig_4.65, evm.TU.supercontig_4.90, evm.TU.supercontig_4.97, evm.TU.supercontig_40.15, evm.TU.supercontig_41.6, evm.TU.supercontig_415.2, evm.TU.supercontig_4189.1, evm.TU.supercontig_42.145, evm.TU.supercontig_420.1, evm.TU.supercontig_43.7, evm.TU.supercontig_44.113, evm.TU.supercontig_44.5, evm.TU.supercontig_44.60, evm.TU.supercontig_44.92, evm.TU.supercontig_44.98,
evm.TU.supercontig_45.3, evm.TU.supercontig_45.62, evm.TU.supercontig_46.101, evm.TU.supercontig_46.117, evm.TU.supercontig_46.133, evm.TU.supercontig_46.162, evm.TU.supercontig_46.189, evm.TU.supercontig_46.77, evm.TU.supercontig_46.80, evm.TU.supercontig_475.2, evm.TU.supercontig_48.11, evm.TU.supercontig_48.133, evm.TU.supercontig_48.153, evm.TU.supercontig_48.179, evm.TU.supercontig_48.197, evm.TU.supercontig_48.222, evm.TU.supercontig_48.25, evm.TU.supercontig_49.4, evm.TU.supercontig_49.55, evm.TU.supercontig_49.58, evm.TU.supercontig_49.72, evm.TU.supercontig_49.94, evm.TU.supercontig_5.115, evm.TU.supercontig_5.132, evm.TU.supercontig_5.163,
evm.TU.supercontig_5.326, evm.TU.supercontig_5.348, evm.TU.supercontig_5.48, evm.TU.supercontig_5.56, evm.TU.supercontig_5.65, evm.TU.supercontig_5.95, evm.TU.supercontig_50.101, evm.TU.supercontig_50.12, evm.TU.supercontig_50.127, evm.TU.supercontig_50.149, evm.TU.supercontig_50.9, evm.TU.supercontig_51.3, evm.TU.supercontig_51.38, evm.TU.supercontig_51.54, evm.TU.supercontig_52.113, evm.TU.supercontig_52.114, evm.TU.supercontig_52.173, evm.TU.supercontig_52.175, evm.TU.supercontig_52.24, evm.TU.supercontig_52.55, evm.TU.supercontig_53.113, evm.TU.supercontig_53.168, evm.TU.supercontig_53.32, evm.TU.supercontig_53.5, evm.TU.supercontig_54.51,
evm.TU.supercontig_54.77, evm.TU.supercontig_544.1, evm.TU.supercontig_546.3, evm.TU.supercontig_549.4, evm.TU.supercontig_55.166, evm.TU.supercontig_55.17, evm.TU.supercontig_55.27, evm.TU.supercontig_55.29, evm.TU.supercontig_55.45, evm.TU.supercontig_55.79, evm.TU.supercontig_55.86, evm.TU.supercontig_56.103, evm.TU.supercontig_56.104, evm.TU.supercontig_56.24, evm.TU.supercontig_56.27, evm.TU.supercontig_56.32, evm.TU.supercontig_56.33, evm.TU.supercontig_566.1, evm.TU.supercontig_57.19, evm.TU.supercontig_57.23, evm.TU.supercontig_57.3, evm.TU.supercontig_58.77, evm.TU.supercontig_59.106, evm.TU.supercontig_59.136, evm.TU.supercontig_59.70,
evm.TU.supercontig_59.92, evm.TU.supercontig_6.1, evm.TU.supercontig_6.118, evm.TU.supercontig_6.141, evm.TU.supercontig_6.142, evm.TU.supercontig_6.157, evm.TU.supercontig_6.184, evm.TU.supercontig_6.24, evm.TU.supercontig_6.328, evm.TU.supercontig_6.338, evm.TU.supercontig_6.346, evm.TU.supercontig_6.84, evm.TU.supercontig_6.94, evm.TU.supercontig_601.3, evm.TU.supercontig_611.1, evm.TU.supercontig_62.111, evm.TU.supercontig_62.158, evm.TU.supercontig_62.173, evm.TU.supercontig_62.30, evm.TU.supercontig_62.56, evm.TU.supercontig_62.8, evm.TU.supercontig_631.3, evm.TU.supercontig_64.141, evm.TU.supercontig_64.154, evm.TU.supercontig_64.49,
evm.TU.supercontig_64.92, evm.TU.supercontig_647.1, evm.TU.supercontig_65.130, evm.TU.supercontig_65.135, evm.TU.supercontig_65.152, evm.TU.supercontig_65.32, evm.TU.supercontig_65.63, evm.TU.supercontig_65.98, evm.TU.supercontig_66.10, evm.TU.supercontig_66.126, evm.TU.supercontig_66.30, evm.TU.supercontig_66.48, evm.TU.supercontig_66.59, evm.TU.supercontig_66.87, evm.TU.supercontig_66.94, evm.TU.supercontig_67.4, evm.TU.supercontig_67.59, evm.TU.supercontig_67.90, evm.TU.supercontig_69.55, evm.TU.supercontig_7.115, evm.TU.supercontig_7.164, evm.TU.supercontig_7.167, evm.TU.supercontig_7.182, evm.TU.supercontig_7.202, evm.TU.supercontig_7.45,
evm.TU.supercontig_70.13, evm.TU.supercontig_70.19, evm.TU.supercontig_70.38, evm.TU.supercontig_70.40, evm.TU.supercontig_70.78, evm.TU.supercontig_705.1, evm.TU.supercontig_71.33, evm.TU.supercontig_711.1, evm.TU.supercontig_72.11, evm.TU.supercontig_72.33, evm.TU.supercontig_73.13, evm.TU.supercontig_73.34, evm.TU.supercontig_74.2, evm.TU.supercontig_74.24, evm.TU.supercontig_74.62, evm.TU.supercontig_75.11, evm.TU.supercontig_75.124, evm.TU.supercontig_75.16, evm.TU.supercontig_75.62, evm.TU.supercontig_75.64, evm.TU.supercontig_75.66, evm.TU.supercontig_757.1, evm.TU.supercontig_76.64, evm.TU.supercontig_765.3, evm.TU.supercontig_77.42,
evm.TU.supercontig_77.53, evm.TU.supercontig_77.64, evm.TU.supercontig_77.81, evm.TU.supercontig_776.5, evm.TU.supercontig_78.44, evm.TU.supercontig_78.80, evm.TU.supercontig_79.32, evm.TU.supercontig_792.1, evm.TU.supercontig_798.2, evm.TU.supercontig_8.116, evm.TU.supercontig_8.2, evm.TU.supercontig_8.219, evm.TU.supercontig_8.247, evm.TU.supercontig_8.254, evm.TU.supercontig_8.265, evm.TU.supercontig_8.323, evm.TU.supercontig_8.68, evm.TU.supercontig_80.120, evm.TU.supercontig_80.28, evm.TU.supercontig_80.87, evm.TU.supercontig_808.2, evm.TU.supercontig_81.125, evm.TU.supercontig_81.131, evm.TU.supercontig_81.136, evm.TU.supercontig_81.162,
evm.TU.supercontig_81.20, evm.TU.supercontig_81.85, evm.TU.supercontig_82.45, evm.TU.supercontig_827.1, evm.TU.supercontig_83.12, evm.TU.supercontig_83.27, evm.TU.supercontig_83.32, evm.TU.supercontig_83.4, evm.TU.supercontig_83.54, evm.TU.supercontig_84.107, evm.TU.supercontig_84.111, evm.TU.supercontig_84.29, evm.TU.supercontig_84.84, evm.TU.supercontig_84.99, evm.TU.supercontig_846.2, evm.TU.supercontig_85.126, evm.TU.supercontig_85.3, evm.TU.supercontig_85.37, evm.TU.supercontig_85.50, evm.TU.supercontig_85.71, evm.TU.supercontig_86.23, evm.TU.supercontig_86.31, evm.TU.supercontig_86.49, evm.TU.supercontig_863.1, evm.TU.supercontig_87.40,
evm.TU.supercontig_87.46, evm.TU.supercontig_87.80, evm.TU.supercontig_88.61, evm.TU.supercontig_89.20, evm.TU.supercontig_89.42, evm.TU.supercontig_895.2, evm.TU.supercontig_9.10, evm.TU.supercontig_9.114, evm.TU.supercontig_9.121, evm.TU.supercontig_9.13, evm.TU.supercontig_9.136, evm.TU.supercontig_9.199, evm.TU.supercontig_9.224, evm.TU.supercontig_9.236, evm.TU.supercontig_9.266, evm.TU.supercontig_9.27, evm.TU.supercontig_9.288, evm.TU.supercontig_9.333, evm.TU.supercontig_9.336, evm.TU.supercontig_9.342, evm.TU.supercontig_9.348, evm.TU.supercontig_9.72, evm.TU.supercontig_90.39, evm.TU.supercontig_90.57, evm.TU.supercontig_90.59,
evm.TU.supercontig_91.43, evm.TU.supercontig_91.54, evm.TU.supercontig_91.75, evm.TU.supercontig_92.18, evm.TU.supercontig_92.65, evm.TU.supercontig_92.70, evm.TU.supercontig_92.95, evm.TU.supercontig_94.46, evm.TU.supercontig_94.74, evm.TU.supercontig_949.4, evm.TU.supercontig_95.3, evm.TU.supercontig_96.57, evm.TU.supercontig_97.65, evm.TU.supercontig_97.67, evm.TU.supercontig_979.2, evm.TU.supercontig_98.41, evm.TU.supercontig_98.45, evm.TU.supercontig_98.58, evm.TU.supercontig_99.28, evm.TU.supercontig_99.61, evm.TU.supercontig_998.3, gevm.TU.contig_24415.10, gevm.TU.contig_25364.1, gevm.TU.contig_25364.4, gevm.TU.contig_25364.5,
gevm.TU.contig_27826.2, gevm.TU.contig_28509.1, gevm.TU.contig_30463.2, gevm.TU.contig_30701.1, gevm.TU.contig_30706.1, gevm.TU.contig_31068.3, gevm.TU.contig_31093.6, gevm.TU.contig_31274.1, gevm.TU.contig_31274.2, gevm.TU.contig_31478.1, gevm.TU.contig_31827.1, gevm.TU.contig_32257.2, gevm.TU.contig_32507.1, gevm.TU.contig_32972.2, gevm.TU.contig_33004.2, gevm.TU.contig_33091.1, gevm.TU.contig_33209.2, gevm.TU.contig_33510.2, gevm.TU.contig_34595.1, gevm.TU.contig_34595.2

Regulon: evm.TU.supercontig_25.46 targets
